Sulfur metabolism in Bacillus halmapalus DSM 8723
Subsystem of EMBL GEMs Bacillus halmapalus DSM 8723, a genome-scale metabolic model of Bacillus halmapalus DSM 8723. It holds 3 reactions and 2 genes.
The model file names no subsystems; reactions are grouped by the subsystem or pathway that their identifiers have in BiGG, VMH, KEGG or MetaCyc, so a group may be only a fragment of its pathway.

1. Adenosine 5'-phosphosulfate reductase;, EC 1.8.4.10
   Adenosine 5'-phosphosulfate + Reduced thioredoxin => AMP + 2 H+ + Sulfite + Oxidized thioredoxin  (cytosol)
   Genes: WP_078380531.1

2. FMNH2 dependent monooxygenase
   Reduced FMN + O2 + Taurine => Aminoacetaldehyde + FMN + H+ + H2O + Sulfite  (cytosol)

3. Aminoacetaldehyde oxidation
   Aminoacetaldehyde + H2O + Nicotinamide adenine dinucleotide => Glycine + 2 H+ + Nicotinamide adenine dinucleotide - reduced  (cytosol)
   Genes: WP_078380385.1